CMP-3-deoxy-D-manno-octulosonate biosynthesis in Thioalkalivibrio nitratireducens DSM 14787

Class: Nucleotide-sugar biosynthesis. Proteins placed by automatic annotation (unreviewed entries).

Sub-pathway: CMP-3-deoxy-D-manno-octulosonate from 3-deoxy-D-manno-octulosonate and CTP
Step 1 of 1: 3-deoxy-manno-octulosonate cytidylyltransferase (EC 2.7.7.38). Genes: kdsB [H] (TVNIR_0843, L0DU43)
  3-deoxy-alpha-D-manno-oct-2-ulosonate + CTP = CMP-3-deoxy-beta-D-manno-octulosonate + diphosphate [RHEA:23448]
